# Vancomycin resistance - Allobosea vestrisii
KEGG pathway bves01502
Organism: Allobosea vestrisii (Prokaryotes > Bacteria > Alphaproteobacteria > Allobosea)
Projected from a reference pathway through KEGG orthologs, so not all of it need apply to this organism.
Class: Human Diseases > Drug resistance: antimicrobial

Vancomycin (VCM) is a glycopeptide antibiotic agent that inhibits the synthesis of peptidolgycan in the production of bacterial cell walls. It is active in most Gram-positive bacteria and acts by binding to the D-Ala-D-Ala C-terminus of pentapeptide, thus blocking the addition of subunits to the peptidoglycan backbone. The resistance to VCM was first described among enterococci in the late 1980s in Europe. Subsequently, vancomycin-resistant enteococci (VRE) have been observed in many countries. The genes encoding resistance are carried on plasmids that can tranfer themselves from cell to cell and on tranponsons that can jump from plamids to the chromosome. Up to now, at least six resistance operon types are characterized, namely VanA, VanB, VanC, VanD, VanE and VanG. The VanA and VanB operons are detected on plasmids or in the chromosome, whereas the rest are found in the chromosome. In addition, Streptomyces, which is non-pathogenic, non-glycopeptide-producing actinomycete, also shows high-level resistance to VCM. In Streptomyces, novel genes (vanK and vanJ) are characterized with no counterparts found in the resistance clusters of pathogenic bacteria. The expression of vancomycin resistance pathway is induced by the VanS-VanR two component system, and D-Ala-D-Lac or D-Ala-D-Ser dipsipeptides are formed in place of D-Ala-D-Ala dipeptide. Thus, VCM cannot bind to pentadepsipeptide[D-Lac] or pentadepsipeptide[D-Ser]. The D-Ala-D-Lac variation shows high levels of resistance to VCM, especially in VanA type, wheras the D-Ala-D-Ser variation shows low levels of resistance. The modified pepidoglycan can interact with cross-linking enzymes (PBPs), thus cell wall is successfully formed.

[Genes]
* QO058_12785: M15 family metallopeptidase [K08641; EC 3.4.13.22]
* QO058_05855: D-alanine--D-alanine ligase [K01921; EC 6.3.2.4]
* QO058_07495: D-alanine--D-alanine ligase family protein [K01921; EC 6.3.2.4]
* alr (QO058_00360): alanine racemase [K01775; EC 5.1.1.1]
* mraY (QO058_05910): phospho-N-acetylmuramoyl-pentapeptide-transferase [K01000; EC 2.7.8.13]
* murG (QO058_05880): undecaprenyldiphospho-muramoylpentapeptide beta-N-acetylglucosaminyltransferase [K02563; EC 2.4.1.227]
